lipoate salvage I

Organism: Listeria monocytogenes 10403S
Source: 10403s_RastCyc 1.0.2.1
This pathway was predicted computationally in this organism.

Reactions in order:
1. H+ + (R)-lipoate + ATP => lipoyl-adenylate + diphosphate (EC 2.7.7.63; RXN-8654)
   enzyme: Lipoate-protein ligase A, encoded by LMRG_00452, LMRG_02703, LMRG_02030
2. lipoyl-adenylate + a [lipoyl-carrier protein] <=> a [lipoyl-carrier protein]-N6-lipoyl-L-lysine + AMP (EC 2.7.7.63; RXN-8655)
   enzyme: Lipoate-protein ligase A, encoded by LMRG_00452, LMRG_02703, LMRG_02030

Genes (3): LMRG_00452, LMRG_02703, LMRG_02030

Identifier: PWY0-522
Pathway class: Lipoate Biosynthesis
Evidence: computational
